# Pinene, camphor and geraniol degradation - Ruegeria sp. THAF33
KEGG pathway rut00907
Organism: Ruegeria sp. THAF33 (Prokaryotes > Bacteria > Alphaproteobacteria > Ruegeria)
Projected from a reference pathway through KEGG orthologs, so not all of it need apply to this organism.
Class: Metabolism > Metabolism of terpenoids and polyketides

[Reactions]
  3-Hydroxy-3-(4-methylpent-3-en-1-yl)glutaryl-CoA => 7-Methyl-3-oxo-6-octenoyl-CoA. 3-Hydroxy-3-(4-methylpent-3-en-1-yl)glutaryl-CoA <=> 7-Methyl-3-oxo-6-octenoyl-CoA + Acetate (R08090, EC 4.1.3.4). Catalysed by hydroxymethylglutaryl-CoA lyase: yngG (FIU92_11040).
  (2E)-5-Methylhexa-2,4-dienoyl-CoA => 3-Hydroxy-5-methylhex-4-enoyl-CoA. (2E)-5-Methylhexa-2,4-dienoyl-CoA + H2O <=> 3-Hydroxy-5-methylhex-4-enoyl-CoA (R08093, EC 4.2.1.17). Catalysed by 3-hydroxyacyl-CoA dehydrogenase / enoyl-CoA hydratase / 3-hydroxybutyryl-CoA epimerase: fadJ (FIU92_04555).
  3-Hydroxy-5-methylhex-4-enoyl-CoA => 5-Methyl-3-oxo-4-hexenoyl-CoA. 3-Hydroxy-5-methylhex-4-enoyl-CoA + NAD+ <=> 5-Methyl-3-oxo-4-hexenoyl-CoA + NADH + H+ (R08094, EC 1.1.1.35). Catalysed by 3-hydroxyacyl-CoA dehydrogenase / enoyl-CoA hydratase / 3-hydroxybutyryl-CoA epimerase: fadJ.
  cis-2-Methyl-5-isopropylhexa-2,5-dienoyl-CoA => 3-Hydroxy-2,6-dimethyl-5-methylene-heptanoyl-CoA. cis-2-Methyl-5-isopropylhexa-2,5-dienoyl-CoA + H2O <=> 3-Hydroxy-2,6-dimethyl-5-methylene-heptanoyl-CoA (R06411, EC 4.2.1.17). Catalysed by 3-hydroxyacyl-CoA dehydrogenase / enoyl-CoA hydratase / 3-hydroxybutyryl-CoA epimerase: fadJ.
  trans-2-Methyl-5-isopropylhexa-2,5-dienoyl-CoA => 3-Hydroxy-2,6-dimethyl-5-methylene-heptanoyl-CoA. trans-2-Methyl-5-isopropylhexa-2,5-dienoyl-CoA + H2O <=> 3-Hydroxy-2,6-dimethyl-5-methylene-heptanoyl-CoA (R06412, EC 4.2.1.17). Catalysed by 3-hydroxyacyl-CoA dehydrogenase / enoyl-CoA hydratase / 3-hydroxybutyryl-CoA epimerase: fadJ.
